Fatty acid beta-oxidation in Malus baccata

Class: Lipid metabolism. Proteins placed by automatic annotation (unreviewed entries).

Member: enoyl-CoA hydratase (EC 4.2.1.17); 3-hydroxybutyryl-CoA epimerase (EC 5.1.2.3); Delta(3)-Delta(2)-enoyl-CoA isomerase (EC 5.3.3.8). Genes: C1H46_044664 (A0A540K6F5), C1H46_017184 (A0A540MEF6), C1H46_014752 (A0A540MLC2), C1H46_007838 (A0A540N6D4)
  a (3S)-3-hydroxyacyl-CoA = a (2E)-enoyl-CoA + H2O [RHEA:16105]
  a 4-saturated-(3S)-3-hydroxyacyl-CoA = a (3E)-enoyl-CoA + H2O [RHEA:20724]
  (3S)-3-hydroxybutanoyl-CoA = (3R)-3-hydroxybutanoyl-CoA [RHEA:21760]
  a (3E)-enoyl-CoA = a 4-saturated (2E)-enoyl-CoA [RHEA:45228]
  a (3Z)-enoyl-CoA = a 4-saturated (2E)-enoyl-CoA [RHEA:45900]
Other members. Genes: C1H46_005117 (A0A540NDS0)
